Type IV secretion system in Paludisphaera borealis PX4

Genome GCF_001956985.1 (Planctomycetota); 1 of 18 orthologous groups present.

- VirD4, Type IV secretion/DNA transfer system ATPase VirD4/TraG/TraD (COG3505): BSF38_RS00185 (WP_076342924.1, 648 aa), BSF38_RS29550 (WP_076351824.1, 656 aa)
Not found in this genome: VirB1 (COG6031), VirB2 (COG3838), VirB3 (COG3702), VirB4 (COG3451), VirB5 (COG6032), VirB6 (COG3704), VirB7 (COG6033), VirB8 (COG3736), VirB9 (COG3504), VirB10 (COG2948), VirB11 (COG0630), VirD2 (COG3843), VirJ (COG3946), TraF (COG4959), TrbD (COG5268), TrbF (COG3701), TrbL (COG3846)
